Fatty acid biosynthesis in Helicobacter magdeburgensis

Class: Lipid metabolism. Proteins placed by automatic annotation (unreviewed entries).

Member: enoyl-[acyl-carrier-protein] reductase (NADH) (EC 1.3.1.9). Genes: fabI (LS74_009875, A0A4U8SWN7)
  a 2,3-saturated acyl-[ACP] + NAD(+) = a (2E)-enoyl-[ACP] + NADH + H(+) [RHEA:10240]
Member: beta-ketoacyl-[acyl-carrier-protein] synthase III (EC 2.3.1.180). Genes: fabH (LS74_006920, A0A4U8SY35)
  malonyl-[ACP] + acetyl-CoA + H(+) = 3-oxobutanoyl-[ACP] + CO2 + CoA [RHEA:12080]
Member: 3-oxoacyl-[acyl-carrier-protein] reductase (EC 1.1.1.100). Genes: fabG (LS74_006685, A0A4U8SZ54)
  a (3R)-hydroxyacyl-[ACP] + NADP(+) = a 3-oxoacyl-[ACP] + NADPH + H(+) [RHEA:17397]
Member: beta-ketoacyl-[acyl-carrier-protein] synthase I (EC 2.3.1.41); beta-ketoacyl-[acyl-carrier-protein] synthase II (EC 2.3.1.179). Genes: LS74_006695 (A0A4U8SYL8)
  a fatty acyl-[ACP] + malonyl-[ACP] + H(+) = a 3-oxoacyl-[ACP] + holo-[ACP] + CO2 [RHEA:22836]
  (9Z)-hexadecenoyl-[ACP] + malonyl-[ACP] + H(+) = 3-oxo-(11Z)-octadecenoyl-[ACP] + holo-[ACP] + CO2 [RHEA:55040]
Other members. Genes: accB (LS74_007685, A0A4U8SXW6), acpP (LS74_006690, A0A4U8SYK9)
